A KEGG organism pathway
Organism: Colletotrichum destructivum (Eukaryotes > Fungi > Ascomycetes > Sordariomycetes)
Derived from the reference map by orthology, which does not show that the pathway is active here.

Reaction sequence 1
(1) Acetyl-CoA + Oxaloacetate <=> Citrate. Citrate + CoA <=> Acetyl-CoA + H2O + Oxaloacetate (R00351, EC 2.3.3.1, 2.3.3.5). Catalysed by citrate synthase: CDEST_06315 (87942818), CDEST_11574 (87948074); 2-methylcitrate synthase: CDEST_07623 (87944126).
(2) Citrate <=> cis-Aconitate. Citrate <=> cis-Aconitate + H2O (R01325, EC 4.2.1.3). Catalysed by aconitate hydratase: CDEST_10170 (87946672), CDEST_12641 (87949141).
(3) cis-Aconitate <=> Isocitrate. Isocitrate <=> cis-Aconitate + H2O (R01900, EC 4.2.1.3). Catalysed by aconitate hydratase: CDEST_10170, CDEST_12641.
(4) Isocitrate => Glyoxylate. Isocitrate <=> Succinate + Glyoxylate (R00479, EC 4.1.3.1). Catalysed by isocitrate/methylisocitrate lyase: CDEST_07624 (87944127), CDEST_13625 (87950125).
(5) Acetyl-CoA + Glyoxylate <=> (S)-Malate. (S)-Malate + CoA <=> Acetyl-CoA + H2O + Glyoxylate (R00472, EC 2.3.3.9). Catalysed by malate synthase: CDEST_04204 (87940707), CDEST_08254 (87944757).
(6) (S)-Malate <=> Oxaloacetate. (S)-Malate + NAD+ <=> Oxaloacetate + NADH + H+ (R00342, EC 1.1.1.37). Catalysed by malate dehydrogenase: CDEST_00876 (87937379), CDEST_03969 (87940472), CDEST_05887 (87942390).

Reaction sequence 2 (genes listed for only part of it)
(1) D-Ribulose 1,5-bisphosphate => 2-Phosphoglycolate + 3-Phospho-D-glycerate. Reaction R03140. No gene is listed for this step.
(2) 2-Phosphoglycolate => Glycolate. Reaction R01334. No gene is listed for this step.
(3) Glycolate + Oxygen <=> Glyoxylate + Hydrogen peroxide (R00475, EC 1.1.3.15). Catalysed by (S)-2-hydroxy-acid oxidase: CDEST_06211 (87942714), CDEST_13488 (87949988).
(4) Hydrogen peroxide => Oxygen. 2 Hydrogen peroxide <=> Oxygen + 2 H2O (R00009, EC 1.11.1.6). Catalysed by catalase: CDEST_00667 (87937170), CDEST_01372 (87937875), CDEST_01706 (87938209), CDEST_10941 (87947441).
(5) From the product of step 3: Glyoxylate + L-Glutamate => 2-Oxoglutarate + Glycine. Glycine + 2-Oxoglutarate <=> Glyoxylate + L-Glutamate (R00372, EC 2.6.1.44). Catalysed by alanine-glyoxylate transaminase / serine-glyoxylate transaminase / serine-pyruvate transaminase: CDEST_06463 (87942966).
  Alternative to step 5: Glyoxylate => Glycine. L-Alanine + Glyoxylate <=> Pyruvate + Glycine (R00369, EC 2.6.1.44). Catalysed by alanine-glyoxylate transaminase / serine-glyoxylate transaminase / serine-pyruvate transaminase: CDEST_06463.
(6) Glycine => L-Serine. 5,10-Methylenetetrahydrofolate + Glycine + H2O <=> Tetrahydrofolate + L-Serine (R00945, EC 2.1.2.1). Catalysed by glycine hydroxymethyltransferase: CDEST_03428 (87939931), CDEST_14142 (87950642).
(7) L-Serine + Glyoxylate <=> Hydroxypyruvate + Glycine (R00588, EC 2.6.1.45). Catalysed by alanine-glyoxylate transaminase / serine-glyoxylate transaminase / serine-pyruvate transaminase: CDEST_06463.
(8) Hydroxypyruvate => D-Glycerate. Reaction R01388 or R01392. No gene is listed for this step.
(9) D-Glycerate => 3-Phospho-D-glycerate. ATP + D-Glycerate <=> ADP + 3-Phospho-D-glycerate (R01514, EC 2.7.1.31). Catalysed by D-glycerate 3-kinase: CDEST_03843 (87940346), CDEST_08420 (87944923).
(10) From the product of step 7: Glycine => Ammonia. Glycine + Tetrahydrofolate + NAD+ <=> 5,10-Methylenetetrahydrofolate + Ammonia + CO2 + NADH + H+ (R01221, EC 1.4.1.27). Catalysed by glycine cleavage system P protein (glycine dehydrogenase): CDEST_07740 (87944243); dihydrolipoyl dehydrogenase: CDEST_03375 (87939878); glycine cleavage system T protein (aminomethyltransferase): CDEST_10053 (87946555); glycine cleavage system H protein: CDEST_04643 (87941146).

Further reactions
  Acetyl-CoA => Acetoacetyl-CoA. 2 Acetyl-CoA <=> CoA + Acetoacetyl-CoA (R00238, EC 2.3.1.9). Catalysed by acetyl-CoA C-acetyltransferase: CDEST_05257 (87941760), CDEST_12245 (87948745).
  Oxalate => Formate. Oxalate <=> Formate + CO2 (R00522, EC 4.1.1.2). Catalysed by oxalate decarboxylase: CDEST_13789 (87950289).
  Formate <=> CO2. Formate + NAD+ <=> H+ + CO2 + NADH (R00519, EC 1.17.1.9). Catalysed by formate dehydrogenase: CDEST_04627 (87941130).
  Oxalate => Oxalyl-CoA. ATP + Oxalate + CoA <=> AMP + Diphosphate + Oxalyl-CoA (R01558, EC 6.2.1.8). Catalysed by oxalate---CoA ligase: CDEST_13376 (87949876).
  L-Glutamate => L-Glutamine. ATP + L-Glutamate + Ammonia <=> ADP + Orthophosphate + L-Glutamine (R00253, EC 6.3.1.2). Catalysed by glutamine synthetase: CDEST_01380 (87937883), CDEST_07626 (87944129), CDEST_13517 (87950017).
  D-Glycerate => 2-Phospho-D-glycerate. D-Glycerate + ATP <=> 2-Phospho-D-glycerate + ADP (R08572, EC 2.7.1.165). Catalysed by glycerate 2-kinase: CDEST_05856 (87942359).
  Acetate => Acetyl-CoA. ATP + Acetate + CoA <=> AMP + Diphosphate + Acetyl-CoA (R00235, EC 6.2.1.1). Catalysed by acetyl-CoA synthetase: CDEST_06830 (87943333).
  4-Hydroxy-2-oxoglutarate <=> Pyruvate + Glyoxylate (R00470, EC 4.1.3.16). Catalysed by 4-hydroxy-2-oxoglutarate aldolase: CDEST_00282 (87936785), CDEST_05705 (87942208), CDEST_06931 (87943434), CDEST_07180 (87943683), CDEST_09564 (87946067), CDEST_11167 (87947667), CDEST_11394 (87947894).
  N-Formylderivatives => Formate. Formamide + H2O <=> Formate + Ammonia (R00524, EC 3.5.1.49). Catalysed by formamidase: CDEST_10187 (87946689).
  N-Formylderivatives => Formate. 10-Formyltetrahydrofolate + H2O <=> Formate + Tetrahydrofolate (R00944, EC 3.5.1.10). Catalysed by formyltetrahydrofolate deformylase: CDEST_01500 (87938003).
  N-Formylderivatives => Formate. L-Formylkynurenine + H2O <=> Formate + L-Kynurenine (R01959, EC 3.5.1.9). Catalysed by kynurenine formamidase: CDEST_05005 (87941508).

Name of this pathway: Glyoxylate and dicarboxylate metabolism - Colletotrichum destructivum
KEGG pathway cdet00630
Class: Metabolism > Carbohydrate metabolism

Modules complete in this genome
  Glyoxylate cycle (M00012)
  Glycine cleavage system (M00621)
